Nucleotide excision repair - Caenorhabditis remanei (nematode)
KEGG pathway crq03420
Organism: Caenorhabditis remanei (nematode) (Eukaryotes > Animals > other Ecdysozoa > Nematodes)
Projected from a reference pathway through KEGG orthologs, so not all of it need apply to this organism.
Class: Genetic Information Processing > Replication and repair

## Genes
* GCK72_016980: hypothetical protein [K03868; EC 2.3.2.32]
* GCK72_006471: hypothetical protein [K10609]
* GCK72_014242: hypothetical protein [K10610]
* GCK72_005294: hypothetical protein [K10839]
* GCK72_023356: hypothetical protein [K10841]
* GCK72_000541: hypothetical protein [K10841]
* GCK72_019381: hypothetical protein [K23720]
* GCK72_015839: hypothetical protein [K03006; EC 2.7.7.6]
* GCK72_009975: hypothetical protein [K03010; EC 2.7.7.6]
* GCK72_002550: hypothetical protein [K03011]
* GCK72_006495: hypothetical protein [K03012]
* GCK72_001857: hypothetical protein [K03013]
* GCK72_005502: hypothetical protein [K03014]
* GCK72_000908: hypothetical protein [K03015]
* GCK72_009983: hypothetical protein [K03016]
* GCK72_018731: hypothetical protein [K03017]
* GCK72_001069: hypothetical protein [K03007]
* GCK72_005747: hypothetical protein [K03008]
* GCK72_023090: hypothetical protein [K02202; EC 2.7.11.22, 2.7.11.23]
* GCK72_000776: hypothetical protein [K02202; EC 2.7.11.22, 2.7.11.23]
* GCK72_004067: hypothetical protein [K10842]
* GCK72_006935: hypothetical protein [K06634]
* GCK72_011787: hypothetical protein [K10844; EC 5.6.2.3]
* GCK72_014637: hypothetical protein [K03141]
* GCK72_009589: hypothetical protein [K03142]
* GCK72_009599: hypothetical protein [K03143]
* GCK72_012633: hypothetical protein [K03144]
* GCK72_002893: hypothetical protein [K10846]
* GCK72_000198: hypothetical protein [K10847]
* GCK72_006570: hypothetical protein [K07466]
* GCK72_002969: hypothetical protein [K10739]
* GCK72_002603: hypothetical protein [K10739]
* GCK72_005574: hypothetical protein [K10848; EC 3.1.-.-]
* GCK72_018171: hypothetical protein [K02327; EC 2.7.7.7]
* GCK72_014156: hypothetical protein [K02328]
* GCK72_014153: hypothetical protein [K02328]
* GCK72_018269: hypothetical protein [K03504]
* GCK72_003592: hypothetical protein [K02324; EC 2.7.7.7]
* GCK72_015180: hypothetical protein [K02325; EC 2.7.7.7]
* GCK72_010700: hypothetical protein [K02326; EC 2.7.7.7]
* GCK72_006639: hypothetical protein [K03506; EC 2.7.7.7]
* GCK72_015303: hypothetical protein [K04802]
* GCK72_004437: hypothetical protein [K04802]
* GCK72_017467: hypothetical protein [K10754]
* GCK72_009941: hypothetical protein [K10755]
* GCK72_008325: hypothetical protein [K10755]
* GCK72_014495: hypothetical protein [K10756]
* GCK72_008222: hypothetical protein [K10756]
